Pyrroloquinoline quinone biosynthesis in Aliterella atlantica CENA595

Class: Cofactor biosynthesis. Proteins placed by automatic annotation (unreviewed entries).

Member: pyrroloquinoline-quinone synthase (EC 1.3.3.11). Genes: pqqC (UH38_20010, A0A0D8ZN05)
  6-(2-amino-2-carboxyethyl)-7,8-dioxo-1,2,3,4,7,8-hexahydroquinoline-2,4-dicarboxylate + 3 O2 = pyrroloquinoline quinone + 2 H2O2 + 2 H2O + H(+) [RHEA:10692]
Member: PqqA peptide cyclase (EC 1.21.98.4). Genes: pqqE (UH38_20005, A0A0D8ZNT8)
  [PQQ precursor protein] + S-adenosyl-L-methionine = E-Y cross-linked-[PQQ precursor protein] + 5'-deoxyadenosine + L-methionine + H(+) [RHEA:56836]
Other members. Genes: pqqB (UH38_20015, A0A0D8ZMZ7), UH38_20020 (A0A0D8ZSD7)
